UMPS
Organism: Homo sapiens

Predicted complexes listed under this subunit:
- EPPIN, UMPS [hu.MAP3]
- EPPIN, UMPS, GCDH [hu.MAP3]